Subunit: PSMA3
Organism: Homo sapiens

Predicted complexes listed under this subunit:
1. SCO1, PSMA3, HADHB, COX17, CHCHD4 [Compleat, NetworkBlast]
2. PGK1, GAPDH, ENO1, PSMA3, CCT6A, SUMO4, POM121 [Compleat, NetworkBlast]